EMBL GEMs Idiomarina indica CGMCC 1 10824: Exchange and demand reactions
Organism: Idiomarina indica CGMCC 1 10824
115 reactions.

Boundary reactions, extracellular space, both ways: D-Glucose; H2O; 2',3'-Cyclic AMP; 2',3'-Cyclic CMP; 2',3'-Cyclic GMP; 2',3'-Cyclic UMP; H+; 2-Oxobutanoate; 2-Phosphoglycolate; L-Leucine; 3'-AMP; 3'-cmp; 3'-GMP; 3'-UMP; L-Alanine; Chloride; Acetaldehyde; Acetate; Choline; Phosphate; Adenosine; Ammonium; L-Malate; L-Asparagine; L-Cysteine; D-Alanine; L-Glutamine; Glycine; L-Threonine; Cys-Gly; Fe3+; L-Aspartate; Arsenite; Arsenate; Potassium; L-Proline; Methanol; Butyrate (n-C4:0); Benzyl alcohol; Benzoate; Calcium; Citrate; Magnesium; Mn2+; Co2+; Zinc; Succinate; Formate; Cold adapted KDO(2)-lipid (A); CO2; Cu2+; O2; L-Glutamate; Cytidine; Deoxyadenosine; Decanoate (n-C10:0); Deoxycytidine; Dihydroxyacetone; D-Lactate; Deoxyribose; D-Serine; Deoxyuridine; Ethanolamine; Ethanol; H2; Fe2+; D-Fructose; Fumarate; Sn-Glycero-3-phosphocholine; Sn-Glycero-3-phosphoethanolamine; Glycerophosphoserine; Reduced glutathione; D-Gluconate; D-Glucuronate; Glycine betaine; Glycerol; Guanosine; Guanine; Hydrogen sulfide; 4-Hydroxyphenylacetate; Isobutyrate; L-Isoleucine; Myo-Inositol; KDO(2)-lipid IV(A); KDO(2)-lipid (A); L-Lactate; L methionine R oxide; Undecaprenyl diphosphate; Nitrous oxide; Nitrite; Nitrate; Nitric oxide; Uridine; Octanoate (n-C8:0); (R)-Pantothenate; Propionate (n-C3:0); L-Prolinylglycine; O-Phospho-L-serine; Pyridoxine; Pyruvate; Sulfate; L-Valine; Spermidine; Sulfite; Sulfur; Thiamin; Thymidine; Toluene; Thiosulfate; Undecaprenyl phosphate.
Boundary reactions, cytosol, leaves the system: 2-Octaprenyl-6-hydroxyphenol; 4-Hydroxy-benzyl alcohol; 5'-deoxyribose; Heme O; Lipoate (protein bound).